Organism: Malus domestica
Source: MapMan bin assignment (PLAZA 5.0)

Genes assigned to this bin (4):
MD01G1044200, MD07G1256400, MD13G1110200, MD16G1110200

MapMan bin: Protein homeostasis > proteolysis > metallopeptidase activities > M3-class metalloprotease
Identifier: 19.4.5.1
Parent bin: Protein homeostasis > proteolysis > metallopeptidase activities
